Pathway: Glycine, serine and threonine metabolism - Gluconobacter oxydans H24
KEGG pathway goh00260
Organism: Gluconobacter oxydans H24 (Prokaryotes > Bacteria > Alphaproteobacteria > Gluconobacter)
The steps and any description are KEGG's general ones. This genome's genes are matched to them by orthology.
Class: Metabolism > Amino acid metabolism

Serine is derived from 3-phospho-D-glycerate, an intermediate of glycolysis, and glycine is derived from serine. Threonine is an essential amino acid, which animals cannot synthesize. In bacteria and plants, threonine is derived from aspartate.

Threonine biosynthesis, aspartate => homoserine => threonine (module M00018, complete in this genome):
(1) L-Aspartate => 4-Phospho-L-aspartate. ATP + L-Aspartate <=> ADP + 4-Phospho-L-aspartate (R00480, EC 2.7.2.4). Catalysed by aspartate kinase: B932_2489.
(2) 4-Phospho-L-aspartate => L-Aspartate 4-semialdehyde. L-Aspartate 4-semialdehyde + Orthophosphate + NADP+ <=> 4-Phospho-L-aspartate + NADPH + H+ (R02291, EC 1.2.1.11). Catalysed by aspartate-semialdehyde dehydrogenase: B932_1290.
(3) L-Aspartate 4-semialdehyde <=> L-Homoserine. L-Homoserine + NAD+ <=> L-Aspartate 4-semialdehyde + NADH + H+ (R01773, EC 1.1.1.3). Catalysed by homoserine dehydrogenase: B932_0521. Alternatively: L-Homoserine + NADP+ <=> L-Aspartate 4-semialdehyde + NADPH + H+ (R01775, EC 1.1.1.3). Catalysed by homoserine dehydrogenase: B932_0521.
(4) L-Homoserine => O-Phospho-L-homoserine. ATP + L-Homoserine <=> ADP + O-Phospho-L-homoserine (R01771, EC 2.7.1.39). Catalysed by homoserine kinase type II: B932_2303.
(5) O-Phospho-L-homoserine => L-Threonine. O-Phospho-L-homoserine + H2O <=> L-Threonine + Orthophosphate (R01466, EC 4.2.3.1). Catalysed by threonine synthase: B932_0122.

Serine biosynthesis, glycerate-3P => serine (module M00020, complete in this genome):
(1) 3-Phospho-D-glycerate <=> 3-Phosphonooxypyruvate. 3-Phospho-D-glycerate + NAD+ <=> 3-Phosphonooxypyruvate + NADH + H+ (R01513, EC 1.1.1.95). Catalysed by D-3-phosphoglycerate dehydrogenase / 2-oxoglutarate reductase: B932_2460, B932_3057.
(2) 3-Phosphonooxypyruvate <=> O-Phospho-L-serine. O-Phospho-L-serine + 2-Oxoglutarate <=> 3-Phosphonooxypyruvate + L-Glutamate (R04173, EC 2.6.1.52). Catalysed by phosphoserine aminotransferase: B932_1703.
(3) O-Phospho-L-serine => L-Serine. O-Phospho-L-serine + H2O <=> L-Serine + Orthophosphate (R00582, EC 3.1.3.3). Catalysed by phosphoserine phosphatase: B932_1040.

Glycine cleavage system (module M00621, complete in this genome):
(1) Glycine + Lipoylprotein <=> [Protein]-S8-aminomethyldihydrolipoyllysine + CO2 (R03425, EC 1.4.4.2). Catalysed by glycine cleavage system P protein (glycine dehydrogenase): B932_1028.
(2) [Protein]-S8-aminomethyldihydrolipoyllysine + Tetrahydrofolate <=> Dihydrolipoylprotein + 5,10-Methylenetetrahydrofolate + Ammonia (R04125, EC 2.1.2.10). Catalysed by glycine cleavage system T protein (aminomethyltransferase): B932_1030.
(3) Dihydrolipoylprotein => Lipoylprotein. Dihydrolipoylprotein + NAD+ <=> Lipoylprotein + NADH + H+ (R03815, EC 1.8.1.4). Catalysed by dihydrolipoyl dehydrogenase: B932_2706.
(4) From the substrate of step 2: Glycine + Tetrahydrofolate => Ammonia + 5,10-Methylenetetrahydrofolate. Glycine + Tetrahydrofolate + NAD+ <=> 5,10-Methylenetetrahydrofolate + Ammonia + CO2 + NADH + H+ (R01221, EC 1.4.1.27). Catalysed by glycine cleavage system P protein (glycine dehydrogenase): B932_1028; dihydrolipoyl dehydrogenase: B932_2706; glycine cleavage system T protein (aminomethyltransferase): B932_1030; glycine cleavage system H protein: B932_1029.

Further reactions:
* Glycine <=> L-Serine. 5,10-Methylenetetrahydrofolate + Glycine + H2O <=> Tetrahydrofolate + L-Serine (R00945, EC 2.1.2.1). Catalysed by glycine hydroxymethyltransferase: B932_2687.
* L-Serine => Pyruvate. L-Serine <=> Pyruvate + Ammonia (R00220, EC 4.3.1.17, 4.3.1.19). Catalysed by L-serine dehydratase: B932_0418; threonine dehydratase: B932_2062.
* L-Threonine <=> Glycine. L-Threonine <=> Glycine + Acetaldehyde (R00751, EC 4.1.2.48). Catalysed by threonine aldolase: B932_1394.
* Glycine => Glyoxylate. Glycine + H2O + Oxygen <=> Glyoxylate + Ammonia + Hydrogen peroxide (R00366, EC 1.4.3.3). Catalysed by D-amino-acid oxidase: B932_2943.
* Glycine => 5-Aminolevulinate. Succinyl-CoA + Glycine <=> 5-Aminolevulinate + CoA + CO2 (R00830, EC 2.3.1.37). Catalysed by 5-aminolevulinate synthase: B932_0401.
* Glycine <=> L-Allothreonine. L-Allothreonine <=> Glycine + Acetaldehyde (R06171, EC 4.1.2.48). Catalysed by threonine aldolase: B932_1394.
* L-Allothreonine => L-2-Amino-3-oxobutanoic acid. L-Allothreonine + NADP+ <=> L-2-Amino-3-oxobutanoic acid + NADPH + H+ (R10851, EC 1.1.1.381). Catalysed by 3-hydroxy acid dehydrogenase / malonic semialdehyde reductase: B932_1715.
* L-Threonine => 2-Oxobutanoate. L-Threonine <=> 2-Oxobutanoate + Ammonia (R00996, EC 4.3.1.19). Catalysed by threonine dehydratase: B932_2062.
* L-Serine => Phosphatidylserine. CDP-diacylglycerol + L-Serine <=> CMP + Phosphatidylserine (R01800, EC 2.7.8.8). Catalysed by CDP-diacylglycerol---serine O-phosphatidyltransferase: B932_2104.
* L-Serine => L-Tryptophan. L-Serine + Indoleglycerol phosphate <=> L-Tryptophan + D-Glyceraldehyde 3-phosphate + H2O (R02722, EC 4.2.1.20). Catalysed by tryptophan synthase alpha chain: B932_0934; tryptophan synthase beta chain: B932_0935.
* D-Glycerate <=> Hydroxypyruvate. D-Glycerate + NAD+ <=> Hydroxypyruvate + NADH + H+ (R01388, EC 1.1.1.81). Catalysed by glyoxylate/hydroxypyruvate reductase: B932_1826, B932_3357.
* D-Glycerate <=> Hydroxypyruvate. D-Glycerate + NADP+ <=> Hydroxypyruvate + NADPH + H+ (R01392, EC 1.1.1.79, 1.1.1.81). Catalysed by glyoxylate/hydroxypyruvate reductase: B932_1826, B932_3357.
* D-Glycerate => 2-Phospho-D-glycerate. D-Glycerate + ATP <=> 2-Phospho-D-glycerate + ADP (R08572, EC 2.7.1.165). Catalysed by glycerate 2-kinase: B932_0662.
* 2-Phospho-D-glycerate <=> 3-Phospho-D-glycerate (R01518, EC 5.4.2.12). Catalysed by 2,3-bisphosphoglycerate-independent phosphoglycerate mutase: B932_2056.

Modules complete in this genome:
* Serine biosynthesis, glycerate-3P => serine (M00020)
* Threonine biosynthesis, aspartate => homoserine => threonine (M00018)
* Glycine cleavage system (M00621)
